MapMan bin: Secondary metabolism > phenolics > flavonoid biosynthesis > chalcones > chalcone synthase activity
Species: Spirodela polyrhiza
Database: MapMan bin assignment (MapMan store resource 545)
Identifier: 9.2.2.2.1
Parent bin: Secondary metabolism > phenolics > flavonoid biosynthesis > chalcones
Child terms with annotated genes: Secondary metabolism > phenolics > flavonoid biosynthesis > chalcones > chalcone synthase activity > chalcone synthase (CHS) (1); Secondary metabolism > phenolics > flavonoid biosynthesis > chalcones > chalcone synthase activity > substrate(CHS) adaptor of regulatory SCF ubiquitin ligase (KFB-CHS) (1)

Secondary metabolism > phenolics > flavonoid biosynthesis > chalcones > chalcone synthase activity > chalcone synthase (CHS) (1):
spipo4g0065100

Secondary metabolism > phenolics > flavonoid biosynthesis > chalcones > chalcone synthase activity > substrate(CHS) adaptor of regulatory SCF ubiquitin ligase (KFB-CHS) (1):
spipo19g0016400
